EMBL GEMs Tepidimonas fonticaldi PL17: Transport, Inner Membrane
Organism: Tepidimonas fonticaldi PL17
119 reactions and 74 genes.
The model file names no subsystems; reactions are grouped by the subsystem or pathway that their identifiers have in BiGG, VMH, KEGG or MetaCyc, so a group may be only a fragment of its pathway.

1. 1,2 diacylglycerol transport via flipping (periplasm to cytoplasm, n-C16:0) (12DGR160tipp)
   1,2-Diacyl-sn-glycerol (dihexadecanoyl, n-C16:0) [periplasm] -> 1,2-Diacyl-sn-glycerol (dihexadecanoyl, n-C16:0) [cytosol]

2. 1,2 diacylglycerol transport via flipping (periplasm to cytoplasm, n-C16:1) (12DGR161tipp)
   1,2-Diacyl-sn-glycerol (dihexadec-9-enoyl, n-C16:1) [periplasm] -> 1,2-Diacyl-sn-glycerol (dihexadec-9-enoyl, n-C16:1) [cytosol]

3. 1,2 diacylglycerol transport via flipping (periplasm to cytoplasm, n-C18:0) (12DGR180tipp)
   1,2-Diacyl-sn-glycerol (dioctadecanoyl, n-C18:0) [periplasm] -> 1,2-Diacyl-sn-glycerol (dioctadecanoyl, n-C18:0) [cytosol]

4. 1,2 diacylglycerol transport via flipping (periplasm to cytoplasm, n-C18:1) (12DGR181tipp)
   1,2-Diacyl-sn-glycerol (dioctadec-11-enoyl, n-C18:1) [periplasm] -> 1,2-Diacyl-sn-glycerol (dioctadec-11-enoyl, n-C18:1) [cytosol]

5. 2-Acyl-sn-glycero-3-phosphoethanolamine (n-C12:0) transporter via facilitated diffusion (periplasm) (2AGPE120tipp)
   2-Acyl-sn-glycero-3-phosphoethanolamine (n-C12:0) [periplasm] -> 2-Acyl-sn-glycero-3-phosphoethanolamine (n-C12:0) [cytosol]
   Genes: WP_068607681.1 or WP_068609965.1

6. 2-Acyl-sn-glycero-3-phosphoethanolamine (n-C14:0) transporter via facilitated diffusion (periplasm) (2AGPE140tipp)
   2-Acyl-sn-glycero-3-phosphoethanolamine (n-C14:0) [periplasm] -> 2-Acyl-sn-glycero-3-phosphoethanolamine (n-C14:0) [cytosol]
   Genes: WP_068607681.1 or WP_068609965.1

7. 2-Acyl-sn-glycero-3-phosphoethanolamine (n-C14:1) transporter via facilitated diffusion (periplasm) (2AGPE141tipp)
   2-Acyl-sn-glycero-3-phosphoethanolamine (n-C14:1) [periplasm] -> 2-Acyl-sn-glycero-3-phosphoethanolamine (n-C14:1) [cytosol]
   Genes: WP_068607681.1 or WP_068609965.1

8. 2-Acyl-sn-glycero-3-phosphoethanolamine (n-C16:0) transporter via facilitated diffusion (periplasm) (2AGPE160tipp)
   2-Acyl-sn-glycero-3-phosphoethanolamine (n-C16:0) [periplasm] -> 2-Acyl-sn-glycero-3-phosphoethanolamine (n-C16:0) [cytosol]
   Genes: WP_068607681.1 or WP_068609965.1

9. 2-Acyl-sn-glycero-3-phosphoethanolamine (n-C16:1) transporter via facilitated diffusion (periplasm) (2AGPE161tipp)
   2-Acyl-sn-glycero-3-phosphoethanolamine (n-C16:1) [periplasm] -> 2-Acyl-sn-glycero-3-phosphoethanolamine (n-C16:1) [cytosol]
   Genes: WP_068607681.1 or WP_068609965.1

10. 2-Acyl-sn-glycero-3-phosphoethanolamine (n-C18:0) transporter via facilitated diffusion (periplasm) (2AGPE180tipp)
   2-Acyl-sn-glycero-3-phosphoethanolamine (n-C18:0) [periplasm] -> 2-Acyl-sn-glycero-3-phosphoethanolamine (n-C18:0) [cytosol]
   Genes: WP_068607681.1 or WP_068609965.1

11. 2-Acyl-sn-glycero-3-phosphoethanolamine (n-C18:1) transporter via facilitated diffusion (periplasm) (2AGPE181tipp)
   2-Acyl-sn-glycero-3-phosphoethanolamine (n-C18:1) [periplasm] -> 2-Acyl-sn-glycero-3-phosphoethanolamine (n-C18:1) [cytosol]
   Genes: WP_068607681.1 or WP_068609965.1

12. 2-Acyl-sn-glycero-3-phosphoglycerol (n-C12:0) transporter via facilitated diffusion (periplasm) (2AGPG120tipp)
   2-Acyl-sn-glycero-3-phosphoglycerol (n-C12:0) [periplasm] -> 2-Acyl-sn-glycero-3-phosphoglycerol (n-C12:0) [cytosol]
   Genes: WP_068607681.1 or WP_068609965.1

13. 2-Acyl-sn-glycero-3-phosphoglycerol (n-C14:0) transporter via facilitated diffusion (periplasm) (2AGPG140tipp)
   2-Acyl-sn-glycero-3-phosphoglycerol (n-C14:0) [periplasm] -> 2-Acyl-sn-glycero-3-phosphoglycerol (n-C14:0) [cytosol]
   Genes: WP_068607681.1 or WP_068609965.1

14. 2-Acyl-sn-glycero-3-phosphoglycerol (n-C14:1) transporter via facilitated diffusion (periplasm) (2AGPG141tipp)
   2-Acyl-sn-glycero-3-phosphoglycerol (n-C14:1) [periplasm] -> 2-Acyl-sn-glycero-3-phosphoglycerol (n-C14:1) [cytosol]
   Genes: WP_068607681.1 or WP_068609965.1

15. 2-Acyl-sn-glycero-3-phosphoglycerol (n-C16:0) transporter via facilitated diffusion (periplasm) (2AGPG160tipp)
   2-Acyl-sn-glycero-3-phosphoglycerol (n-C16:0) [periplasm] -> 2-Acyl-sn-glycero-3-phosphoglycerol (n-C16:0) [cytosol]
   Genes: WP_068607681.1 or WP_068609965.1

16. 2-Acyl-sn-glycero-3-phosphoglycerol (n-C16:1) transporter via facilitated diffusion (periplasm) (2AGPG161tipp)
   2-Acyl-sn-glycero-3-phosphoglycerol (n-C16:1) [periplasm] -> 2-Acyl-sn-glycero-3-phosphoglycerol (n-C16:1) [cytosol]
   Genes: WP_068607681.1 or WP_068609965.1

17. 2-Acyl-sn-glycero-3-phosphoglycerol (n-C18:0) transporter via facilitated diffusion (periplasm) (2AGPG180tipp)
   2-Acyl-sn-glycero-3-phosphoglycerol (n-C18:0) [periplasm] -> 2-Acyl-sn-glycero-3-phosphoglycerol (n-C18:0) [cytosol]
   Genes: WP_068607681.1 or WP_068609965.1

18. 2-Acyl-sn-glycero-3-phosphoglycerol (n-C18:1) transporter via facilitated diffusion (periplasm) (2AGPG181tipp)
   2-Acyl-sn-glycero-3-phosphoglycerol (n-C18:1) [periplasm] -> 2-Acyl-sn-glycero-3-phosphoglycerol (n-C18:1) [cytosol]
   Genes: WP_068607681.1 or WP_068609965.1

19. 2DHGLCNkt tpp (2DHGLCNkt_tpp)
   H+ [periplasm] + 2-Dehydro-D-gluconate [periplasm] -> H+ [cytosol] + 2-Dehydro-D-gluconate [cytosol]

20. Acetate reversible transport via proton symport (periplasm) (ACt2rpp)
   Acetate [periplasm] + H+ [periplasm] <-> Acetate [cytosol] + H+ [cytosol]
   Genes: WP_068609340.1

21. Na+/Acetate symport (periplasm) (ACt4pp)
   Acetate [periplasm] + Sodium [periplasm] <-> Acetate [cytosol] + Sodium [cytosol]
   Genes: WP_068609340.1

22. D-alanyl-D-alanine (DalaDala) transport via ABC system (periplasm) (ALAALAabcpp)
   ATP [cytosol] + H2O [cytosol] + D-Alanyl-D-alanine [periplasm] -> ADP [cytosol] + D-Alanyl-D-alanine [cytosol] + H+ [cytosol] + Phosphate [cytosol]
   Genes: WP_068607777.1 and WP_068607780.1 and WP_068607784.1 and WP_068607792.1 and WP_082955363.1

23. L-arabinose transport via proton antiport (periplasm) (ARBt3ipp)
   L-Arabinose [cytosol] + H+ [periplasm] -> H+ [cytosol] + L-Arabinose [periplasm]
   Genes: WP_082955412.1

24. Arsenite transporter via sodium antiport (periplasm) (ASO3t4pp)
   Arsenite [cytosol] + Sodium [periplasm] -> Sodium [cytosol] + Arsenite [periplasm]
   Genes: WP_068607301.1

25. L-aspartate transport via ABC system (periplasm) (ASPabcpp), EC 3.6.3.21
   ATP [cytosol] + H2O [cytosol] + L-Aspartate [periplasm] -> ADP [cytosol] + L-Aspartate [cytosol] + H+ [cytosol] + Phosphate [cytosol]
   Genes: WP_068610872.1 and WP_068610873.1 and WP_068610875.1 and WP_068610877.1

26. Butyrate transport via proton symport, reversible (periplasm) (BUTt2rpp)
   Butyrate (n-C4:0) [periplasm] + H+ [periplasm] <-> Butyrate (n-C4:0) [cytosol] + H+ [cytosol]
   Genes: WP_068609340.1

27. Butyrate transport via sodium symport (periplasm) (BUTt4pp)
   Butyrate (n-C4:0) [periplasm] + Sodium [periplasm] -> Butyrate (n-C4:0) [cytosol] + Sodium [cytosol]
   Genes: WP_068609340.1

28. Calcium transport via ABC system (periplasm) (CA2abcpp), EC 3.6.3.8
   ATP [cytosol] + H2O [cytosol] + Calcium [periplasm] -> ADP [cytosol] + Calcium [cytosol] + H+ [cytosol] + Phosphate [cytosol]
   Genes: WP_068609839.1

29. L-Cysteinylglycine (Cys-Gly) transport via ABC system (periplasm) (CGLYabcpp)
   ATP [cytosol] + H2O [cytosol] + Cys-Gly [periplasm] -> ADP [cytosol] + Cys-Gly [cytosol] + H+ [cytosol] + Phosphate [cytosol]
   Genes: WP_068607777.1 and WP_068607780.1 and WP_068607784.1 and WP_068607792.1 and WP_082955363.1

30. CO2 transporter via diffusion (periplasm) (CO2tpp)
   CO2 [periplasm] <-> CO2 [cytosol]
   Genes: none (spontaneous)

31. Ethanol reversible transport via diffusion (periplasm) (ETOHtrpp)
   Ethanol [periplasm] <-> Ethanol [cytosol]
   Genes: none (spontaneous)

32. Fatty-acid--CoA ligase (isobutanoate transport via vectoral Co-A coupling) (FACOAL40It2pp)
   ATP [cytosol] + CoA [cytosol] + H+ [periplasm] + Isobutyrate [periplasm] -> AMP [cytosol] + H+ [cytosol] + Diphosphate [cytosol] + Isobutyryl-CoA [cytosol]

33. Iron (II) transport via ABC system (GTP) (periplasm) (FE2Gabcpp)
   GTP [cytosol] + H2O [cytosol] + Fe2+ [periplasm] -> Fe2+ [cytosol] + GDP [cytosol] + H+ [cytosol] + Phosphate [cytosol]
   Genes: WP_068606647.1

34. Iron (III) transport via ABC system (GTP) (periplasm) (FE3Gabcpp)
   GTP [cytosol] + H2O [cytosol] + Fe3+ [periplasm] -> Fe3+ [cytosol] + GDP [cytosol] + H+ [cytosol] + Phosphate [cytosol]
   Genes: WP_068606647.1

35. Enterochelin transport2 via ABC system periplasm (FEENTER2tpp)
   ATP [cytosol] + Enterochelin [cytosol] + H2O [cytosol] -> ADP [cytosol] + H+ [cytosol] + Phosphate [cytosol] + Enterochelin [periplasm]
   Genes: WP_068606829.1

36. Ferulate transport via diffusion   periplasm (FERtpp)
   Ferulate [periplasm] <-> Ferulate [cytosol]

37. D-glucuronate transport via proton symport, reversible (periplasm) (GLCURt2rpp)
   D-Glucuronate [periplasm] + H+ [periplasm] <-> D-Glucuronate [cytosol] + H+ [cytosol]

38. L-glutamine transport via ABC system (periplasm) (GLNabcpp), EC 3.6.3.21
   ATP [cytosol] + H2O [cytosol] + L-Glutamine [periplasm] -> ADP [cytosol] + L-Glutamine [cytosol] + H+ [cytosol] + Phosphate [cytosol]
   Genes: WP_068607221.1 and WP_068607223.1

39. L-glutamate transport via ABC system (periplasm) (GLUabcpp), EC 3.6.3.21
   ATP [cytosol] + H2O [cytosol] + L-Glutamate [periplasm] -> ADP [cytosol] + L-Glutamate [cytosol] + H+ [cytosol] + Phosphate [cytosol]
   Genes: WP_068610872.1 and WP_068610873.1 and WP_068610875.1 and WP_068610877.1

40. Glycerol-3-phosphate : phosphate antiporter (periplasm) (GLYC3Pt6pp)
   Phosphate [cytosol] + Glycerol 3-phosphate [periplasm] -> Glycerol 3-phosphate [cytosol] + Phosphate [periplasm]

41. Glycerol transport via channel (periplasm) (GLYCtpp)
   Glycerol [cytosol] <-> Glycerol [periplasm]
   Genes: none (spontaneous)

42. Guanine transport via diffusion (periplasm) (GUAtpp)
   Guanine [periplasm] <-> Guanine [cytosol]

43. H2O transport via diffusion (periplasm) (H2Otpp)
   H2O [periplasm] <-> H2O [cytosol]
   Genes: none (spontaneous)

44. L-histidine transport via ABC system (periplasm) (HISabcpp), EC 3.6.3.21
   ATP [cytosol] + H2O [cytosol] + L-Histidine [periplasm] -> ADP [cytosol] + H+ [cytosol] + L-Histidine [cytosol] + Phosphate [cytosol]
   Genes: WP_068607221.1 and WP_068607223.1

45. L-histidine reversible transport via proton symport (periplasm) (HISt2rpp)
   H+ [periplasm] + L-Histidine [periplasm] <-> H+ [cytosol] + L-Histidine [cytosol]

46. L-isoleucine transport via ABC system (periplasm) (ILEabcpp)
   ATP [cytosol] + H2O [cytosol] + L-Isoleucine [periplasm] -> ADP [cytosol] + H+ [cytosol] + L-Isoleucine [cytosol] + Phosphate [cytosol]
   Genes: (WP_068606285.1 and WP_068608099.1 and WP_068608733.1 and WP_068608735.1 and WP_068609904.1) or (WP_068606289.1 and WP_068608096.1 and WP_068608098.1 and WP_068608099.1 and WP_068608737.1) or (WP_068608733.1 and WP_068608735.1 and WP_068608737.1 and WP_068608739.1 and WP_068609904.1)

47. KDO(2)-lipid IV A transport via ABC system (periplasm) (K2L4Aabcpp)
   ATP [cytosol] + H2O [cytosol] + KDO(2)-lipid IV(A) [cytosol] -> ADP [cytosol] + H+ [cytosol] + Phosphate [cytosol] + KDO(2)-lipid IV(A) [periplasm]
   Genes: WP_068609596.1 or WP_082955526.1

48. L-leucine transport via ABC system (periplasm) (LEUabcpp)
   ATP [cytosol] + H2O [cytosol] + L-Leucine [periplasm] -> ADP [cytosol] + H+ [cytosol] + L-Leucine [cytosol] + Phosphate [cytosol]
   Genes: (WP_068608099.1 and WP_068608733.1 and WP_068608735.1 and WP_068608737.1) or (WP_068606285.1 and WP_068608099.1 and WP_068608733.1 and WP_068608735.1 and WP_068609904.1) or (WP_068606289.1 and WP_068608096.1 and WP_068608098.1 and WP_068608099.1 and WP_068608737.1) or (WP_068606406.1 and WP_068608099.1 and WP_068608735.1 and WP_068608737.1 and WP_068609904.1) or (WP_068608099.1 and WP_068608733.1 and WP_068608735.1 and WP_068608737.1 and WP_068609904.1) or (WP_068608099.1 and WP_068608733.1 and WP_068608737.1 and WP_068609634.1 and WP_068609904.1) or (WP_068608733.1 and WP_068608735.1 and WP_068608737.1 and WP_068608739.1 and WP_068609904.1)

49. Methanol reversible transport via diffusion (periplasm) (MEOHtrpp)
   Methanol [periplasm] <-> Methanol [cytosol]
   Genes: none (spontaneous)

50. Methanesulfonate transport via ABC system (periplasm) (MSO3abcpp)
   ATP [cytosol] + H2O [cytosol] + Methanesulfonate [periplasm] -> ADP [cytosol] + H+ [cytosol] + Methanesulfonate [cytosol] + Phosphate [cytosol]
   Genes: WP_068607018.1 and WP_068608786.1 and WP_082955295.1

51. Nitrate transport via ABC system (periplasm) (NO3abcpp), EC 3.6.3.26
   ATP [cytosol] + H2O [cytosol] + Nitrate [periplasm] -> ADP [cytosol] + H+ [cytosol] + Nitrate [cytosol] + Phosphate [cytosol]
   Genes: WP_068609152.1 and WP_082955454.1

52. Nitrate transport in via proton symport (periplasm) (NO3t2pp)
   H+ [periplasm] + Nitrate [periplasm] -> H+ [cytosol] + Nitrate [cytosol]
   Genes: WP_068607866.1

53. Ornithine transport via ABC system (periplasm) (ORNabcpp), EC 3.6.3.21
   ATP [cytosol] + H2O [cytosol] + Ornithine [periplasm] -> ADP [cytosol] + H+ [cytosol] + Ornithine [cytosol] + Phosphate [cytosol]
   Genes: WP_068609601.1 and WP_068609605.1 and WP_068609607.1 and WP_068609609.1

54. Phosphatidate transport via ABC system (n-C12:0, periplasm) (PA120abcpp)
   ATP [cytosol] + H2O [cytosol] + 1,2-didodecanoyl-sn-glycerol 3-phosphate [cytosol] -> ADP [cytosol] + H+ [cytosol] + Phosphate [cytosol] + 1,2-didodecanoyl-sn-glycerol 3-phosphate [periplasm]
   Genes: WP_068609596.1 or WP_082955526.1

55. Phosphatidate transport via ABC system (n-C14:0, periplasm) (PA140abcpp)
   ATP [cytosol] + H2O [cytosol] + 1,2-ditetradecanoyl-sn-glycerol 3-phosphate [cytosol] -> ADP [cytosol] + H+ [cytosol] + Phosphate [cytosol] + 1,2-ditetradecanoyl-sn-glycerol 3-phosphate [periplasm]
   Genes: WP_068609596.1 or WP_082955526.1

56. Phosphatidate transport via ABC system (n-C14:1, periplasm) (PA141abcpp)
   ATP [cytosol] + H2O [cytosol] + 1,2-ditetradec-7-enoyl-sn-glycerol 3-phosphate [cytosol] -> ADP [cytosol] + H+ [cytosol] + Phosphate [cytosol] + 1,2-ditetradec-7-enoyl-sn-glycerol 3-phosphate [periplasm]
   Genes: WP_068609596.1 or WP_082955526.1

57. Phosphatidate transport via ABC system (n-C16:0, periplasm) (PA160abcpp)
   ATP [cytosol] + H2O [cytosol] + 1,2-dihexadecanoyl-sn-glycerol 3-phosphate [cytosol] -> ADP [cytosol] + H+ [cytosol] + Phosphate [cytosol] + 1,2-dihexadecanoyl-sn-glycerol 3-phosphate [periplasm]
   Genes: WP_068609596.1 or WP_082955526.1

58. Phosphatidate transport via ABC system (n-C16:1, periplasm) (PA161abcpp)
   ATP [cytosol] + H2O [cytosol] + 1,2-dihexadec-9-enoyl-sn-glycerol 3-phosphate [cytosol] -> ADP [cytosol] + H+ [cytosol] + Phosphate [cytosol] + 1,2-dihexadec-9-enoyl-sn-glycerol 3-phosphate [periplasm]
   Genes: WP_068609596.1 or WP_082955526.1

59. Phosphatidate transport via ABC system (n-C18:0, periplasm) (PA180abcpp)
   ATP [cytosol] + H2O [cytosol] + 1,2-dioctadecanoyl-sn-glycerol 3-phosphate [cytosol] -> ADP [cytosol] + H+ [cytosol] + Phosphate [cytosol] + 1,2-dioctadecanoyl-sn-glycerol 3-phosphate [periplasm]
   Genes: WP_068609596.1 or WP_082955526.1

60. Phosphatidate transport via ABC system (n-C18:1, periplasm) (PA181abcpp)
   ATP [cytosol] + H2O [cytosol] + 1,2-dioctadec-11-enoyl-sn-glycerol 3-phosphate [cytosol] -> ADP [cytosol] + H+ [cytosol] + Phosphate [cytosol] + 1,2-dioctadec-11-enoyl-sn-glycerol 3-phosphate [periplasm]
   Genes: WP_068609596.1 or WP_082955526.1

61. Phosphatidylethanolamine transport via ABC system (n-C12:0, periplasm) (PE120abcpp)
   ATP [cytosol] + H2O [cytosol] + Phosphatidylethanolamine (didodecanoyl, n-C12:0) [cytosol] -> ADP [cytosol] + H+ [cytosol] + Phosphate [cytosol] + Phosphatidylethanolamine (didodecanoyl, n-C12:0) [periplasm]
   Genes: WP_068609596.1 or WP_082955526.1

62. Phosphatidylethanolamine transport via ABC system (n-C14:0, periplasm) (PE140abcpp)
   ATP [cytosol] + H2O [cytosol] + Phosphatidylethanolamine (ditetradecanoyl, n-C14:0) [cytosol] -> ADP [cytosol] + H+ [cytosol] + Phosphate [cytosol] + Phosphatidylethanolamine (ditetradecanoyl, n-C14:0) [periplasm]
   Genes: WP_068609596.1 or WP_082955526.1

63. Phosphatidylethanolamine transport via ABC system (n-C14:1, periplasm) (PE141abcpp)
   ATP [cytosol] + H2O [cytosol] + Phosphatidylethanolamine (ditetradec-7-enoyl, n-C14:1) [cytosol] -> ADP [cytosol] + H+ [cytosol] + Phosphate [cytosol] + Phosphatidylethanolamine (ditetradec-7-enoyl, n-C14:1) [periplasm]
   Genes: WP_068609596.1 or WP_082955526.1

64. Phosphatidylethanolamine transport via ABC system (n-C16:0, periplasm) (PE160abcpp)
   ATP [cytosol] + H2O [cytosol] + Phosphatidylethanolamine (dihexadecanoyl, n-C16:0) [cytosol] -> ADP [cytosol] + H+ [cytosol] + Phosphate [cytosol] + Phosphatidylethanolamine (dihexadecanoyl, n-C16:0) [periplasm]
   Genes: WP_068609596.1 or WP_082955526.1

65. Phosphatidylethanolamine transport via ABC system (n-C16:1, periplasm) (PE161abcpp)
   ATP [cytosol] + H2O [cytosol] + Phosphatidylethanolamine (dihexadec-9enoyl, n-C16:1) [cytosol] -> ADP [cytosol] + H+ [cytosol] + Phosphate [cytosol] + Phosphatidylethanolamine (dihexadec-9enoyl, n-C16:1) [periplasm]
   Genes: WP_068609596.1 or WP_082955526.1

66. Phosphatidylethanolamine transport via ABC system (n-C18:0, periplasm) (PE180abcpp)
   ATP [cytosol] + H2O [cytosol] + Phosphatidylethanolamine (dioctadecanoyl, n-C18:0) [cytosol] -> ADP [cytosol] + H+ [cytosol] + Phosphate [cytosol] + Phosphatidylethanolamine (dioctadecanoyl, n-C18:0) [periplasm]
   Genes: WP_068609596.1 or WP_082955526.1

67. Phosphatidylethanolamine transport via ABC system (n-C18:1, periplasm) (PE181abcpp)
   ATP [cytosol] + H2O [cytosol] + Phosphatidylethanolamine (dioctadec-11-enoyl, n-C18:1) [cytosol] -> ADP [cytosol] + H+ [cytosol] + Phosphate [cytosol] + Phosphatidylethanolamine (dioctadec-11-enoyl, n-C18:1) [periplasm]
   Genes: WP_068609596.1 or WP_082955526.1

68. Phosphatidylglycerol transport via ABC system (n-C12:0, periplasm) (PG120abcpp)
   ATP [cytosol] + H2O [cytosol] + Phosphatidylglycerol (didodecanoyl, n-C12:0) [cytosol] -> ADP [cytosol] + H+ [cytosol] + Phosphate [cytosol] + Phosphatidylglycerol (didodecanoyl, n-C12:0) [periplasm]
   Genes: WP_068609596.1 or WP_082955526.1

69. Phosphatidylglycerol transport via ABC system (n-C14:0, periplasm) (PG140abcpp)
   ATP [cytosol] + H2O [cytosol] + Phosphatidylglycerol (ditetradecanoyl, n-C14:0) [cytosol] -> ADP [cytosol] + H+ [cytosol] + Phosphate [cytosol] + Phosphatidylglycerol (ditetradecanoyl, n-C14:0) [periplasm]
   Genes: WP_068609596.1 or WP_082955526.1

70. Phosphatidylglycerol transport via ABC system (n-C14:1, periplasm) (PG141abcpp)
   ATP [cytosol] + H2O [cytosol] + Phosphatidylglycerol (ditetradec-7-enoyl, n-C14:1) [cytosol] -> ADP [cytosol] + H+ [cytosol] + Phosphate [cytosol] + Phosphatidylglycerol (ditetradec-7-enoyl, n-C14:1) [periplasm]
   Genes: WP_068609596.1 or WP_082955526.1

71. Phosphatidylglycerol transport via ABC system (n-C16:0, periplasm) (PG160abcpp)
   ATP [cytosol] + H2O [cytosol] + Phosphatidylglycerol (dihexadecanoyl, n-C16:0) [cytosol] -> ADP [cytosol] + H+ [cytosol] + Phosphate [cytosol] + Phosphatidylglycerol (dihexadecanoyl, n-C16:0) [periplasm]
   Genes: WP_068609596.1 or WP_082955526.1

72. Phosphatidylglycerol transport via ABC system (n-C16:1, periplasm) (PG161abcpp)
   ATP [cytosol] + H2O [cytosol] + Phosphatidylglycerol (dihexadec-9-enoyl, n-C16:1) [cytosol] -> ADP [cytosol] + H+ [cytosol] + Phosphate [cytosol] + Phosphatidylglycerol (dihexadec-9-enoyl, n-C16:1) [periplasm]
   Genes: WP_068609596.1 or WP_082955526.1

73. Phosphatidylglycerol transport via ABC system (n-C18:0, periplasm) (PG180abcpp)
   ATP [cytosol] + H2O [cytosol] + Phosphatidylglycerol (dioctadecanoyl, n-C18:0) [cytosol] -> ADP [cytosol] + H+ [cytosol] + Phosphate [cytosol] + Phosphatidylglycerol (dioctadecanoyl, n-C18:0) [periplasm]
   Genes: WP_068609596.1 or WP_082955526.1

74. Phosphatidylglycerol transport via ABC system (n-C18:1, periplasm) (PG181abcpp)
   ATP [cytosol] + H2O [cytosol] + Phosphatidylglycerol (dioctadec-11-enoyl, n-C18:1) [cytosol] -> ADP [cytosol] + H+ [cytosol] + Phosphate [cytosol] + Phosphatidylglycerol (dioctadec-11-enoyl, n-C18:1) [periplasm]
   Genes: WP_068609596.1 or WP_082955526.1

75. Phosphatidylglycerophosphate transport via ABC system (n-C12:0, periplasm) (PGP120abcpp)
   ATP [cytosol] + H2O [cytosol] + Phosphatidylglycerophosphate (didodecanoyl, n-C12:0) [cytosol] -> ADP [cytosol] + H+ [cytosol] + Phosphate [cytosol] + Phosphatidylglycerophosphate (didodecanoyl, n-C12:0) [periplasm]
   Genes: WP_068609596.1 or WP_082955526.1

76. Phosphatidylglycerophosphate transport via ABC system (n-C14:0, periplasm) (PGP140abcpp)
   ATP [cytosol] + H2O [cytosol] + Phosphatidylglycerophosphate (ditetradecanoyl, n-C14:0) [cytosol] -> ADP [cytosol] + H+ [cytosol] + Phosphate [cytosol] + Phosphatidylglycerophosphate (ditetradecanoyl, n-C14:0) [periplasm]
   Genes: WP_068609596.1 or WP_082955526.1

77. Phosphatidylglycerophosphate transport via ABC system (n-C14:1, periplasm) (PGP141abcpp)
   ATP [cytosol] + H2O [cytosol] + Phosphatidylglycerophosphate (ditetradec-7-enoyl, n-C14:1) [cytosol] -> ADP [cytosol] + H+ [cytosol] + Phosphate [cytosol] + Phosphatidylglycerophosphate (ditetradec-7-enoyl, n-C14:1) [periplasm]
   Genes: WP_068609596.1 or WP_082955526.1

78. Phosphatidylglycerophosphate transport via ABC system (n-C16:0, periplasm) (PGP160abcpp)
   ATP [cytosol] + H2O [cytosol] + Phosphatidylglycerophosphate (dihexadecanoyl, n-C16:0) [cytosol] -> ADP [cytosol] + H+ [cytosol] + Phosphate [cytosol] + Phosphatidylglycerophosphate (dihexadecanoyl, n-C16:0) [periplasm]
   Genes: WP_068609596.1 or WP_082955526.1

79. Phosphatidylglycerophosphate transport via ABC system (n-C16:1, periplasm) (PGP161abcpp)
   ATP [cytosol] + H2O [cytosol] + Phosphatidylglycerophosphate (dihexadec-9-enoyl, n-C16:1) [cytosol] -> ADP [cytosol] + H+ [cytosol] + Phosphate [cytosol] + Phosphatidylglycerophosphate (dihexadec-9-enoyl, n-C16:1) [periplasm]
   Genes: WP_068609596.1 or WP_082955526.1

80. Phosphatidylglycerophosphate transport via ABC system (n-C18:0, periplasm) (PGP180abcpp)
   ATP [cytosol] + H2O [cytosol] + Phosphatidylglycerophosphate (dioctadecanoyl, n-C18:0) [cytosol] -> ADP [cytosol] + H+ [cytosol] + Phosphate [cytosol] + Phosphatidylglycerophosphate (dioctadecanoyl, n-C18:0) [periplasm]
   Genes: WP_068609596.1 or WP_082955526.1

81. Phosphatidylglycerophosphate transport via ABC system (n-C18:1, periplasm) (PGP181abcpp)
   ATP [cytosol] + H2O [cytosol] + Phosphatidylglycerophosphate (dioctadec-11-enoyl, n-C18:1) [cytosol] -> ADP [cytosol] + H+ [cytosol] + Phosphate [cytosol] + Phosphatidylglycerophosphate (dioctadec-11-enoyl, n-C18:1) [periplasm]
   Genes: WP_068609596.1 or WP_082955526.1

82. Phosphate transport in via three Na+ symporter (periplasm) (PIt7ipp)
   3 Sodium [periplasm] + Phosphate [periplasm] -> 3 Sodium [cytosol] + Phosphate [cytosol]
   Genes: WP_068610652.1

83. Inorganic diphosphatase (one proton translocation) (periplasm) (PPA_1pp), EC 3.6.1.1
   H2O [cytosol] + Diphosphate [cytosol] -> 2 Phosphate [cytosol] + H+ [periplasm]
   Genes: WP_068609411.1

84. H+/Propionate symporter (periplasm) (PPAt2pp)
   H+ [periplasm] + Propionate (n-C3:0) [periplasm] -> H+ [cytosol] + Propionate (n-C3:0) [cytosol]
   Genes: WP_068609340.1

85. Na+/Propionate symporter (periplasm) (PPAt4pp)
   Sodium [periplasm] + Propionate (n-C3:0) [periplasm] -> Sodium [cytosol] + Propionate (n-C3:0) [cytosol]
   Genes: WP_068609340.1

86. 3-phenylpropionate transport via proton symport, reversible (periplasm) (PPPNt2rpp)
   H+ [periplasm] + Phenylpropanoate [periplasm] <-> H+ [cytosol] + Phenylpropanoate [cytosol]
   Genes: WP_068610277.1

87. L-Prolinylglycine (Pro-Gly) transport via ABC system (periplasm) (PROGLYabcpp)
   ATP [cytosol] + H2O [cytosol] + L-Prolinylglycine [periplasm] -> ADP [cytosol] + H+ [cytosol] + Phosphate [cytosol] + L-Prolinylglycine [cytosol]
   Genes: WP_068607777.1 and WP_068607780.1 and WP_068607784.1 and WP_068607792.1 and WP_082955363.1

88. Putrescine transport via ABC system (periplasm) (PTRCabcpp), EC 3.6.3.31
   ATP [cytosol] + H2O [cytosol] + Putrescine [periplasm] -> ADP [cytosol] + H+ [cytosol] + Phosphate [cytosol] + Putrescine [cytosol]
   Genes: WP_068607562.1 or (WP_068607562.1 and WP_068607564.1 and WP_068607566.1 and WP_068607568.1) or (WP_068608015.1 and WP_068608019.1 and WP_068608022.1 and WP_068608024.1) or (WP_068608017.1 and WP_068608019.1 and WP_068608022.1 and WP_068608024.1)

89. Pyruvate reversible transport via proton symport (periplasm) (PYRt2rpp)
   H+ [periplasm] + Pyruvate [periplasm] <-> H+ [cytosol] + Pyruvate [cytosol]
   Genes: WP_068609340.1

90. Pyruvate transport via sodium symport (PYRt4pp)
   Sodium [periplasm] + Pyruvate [periplasm] -> Sodium [cytosol] + Pyruvate [cytosol]
   Genes: WP_068609340.1

91. D-ribose transport via ABC system (periplasm) (RIBabcpp), EC 3.6.3.17
   ATP [cytosol] + H2O [cytosol] + D-Ribose [periplasm] -> ADP [cytosol] + H+ [cytosol] + Phosphate [cytosol] + D-Ribose [cytosol]
   Genes: WP_068610312.1

92. Salmochelin S4 transport via ABC system periplasm (SALCHS4abcpp)
   ATP [cytosol] + H2O [cytosol] + Salmochelin-S4 [cytosol] -> ADP [cytosol] + H+ [cytosol] + Phosphate [cytosol] + Salmochelin-S4 [periplasm]
   Genes: WP_068606829.1

93. Sulfite transport via ABC system (periplasm) (SO3abcpp)
   ATP [cytosol] + H2O [cytosol] + Sulfite [periplasm] -> ADP [cytosol] + H+ [cytosol] + Phosphate [cytosol] + Sulfite [cytosol]
   Genes: WP_058616758.1 and WP_058616760.1 and WP_068606919.1 and WP_068607071.1

94. L-threonine transport via ABC system (periplasm) (THRabcpp)
   ATP [cytosol] + H2O [cytosol] + L-Threonine [periplasm] -> ADP [cytosol] + H+ [cytosol] + Phosphate [cytosol] + L-Threonine [cytosol]
   Genes: WP_068608733.1 and WP_068608735.1 and WP_068608737.1 and WP_068608739.1 and WP_068609904.1

95. UHBZ1t LPAREN pp RPAREN (UHBZ1t_pp)
   H+ [periplasm] + 4-Hydroxybenzoate [periplasm] <-> 4-Hydroxybenzoate [cytosol] + H+ [cytosol]

96. Uracil transport in via proton symport (periplasm) (URAt2pp)
   H+ [periplasm] + Uracil [periplasm] -> H+ [cytosol] + Uracil [cytosol]
   Genes: WP_068607703.1

97. Urea transport via facilitate diffusion (periplasm) (UREAtpp)
   Urea [periplasm] <-> Urea [cytosol]

98. L-valine transport via ABC system (periplasm) (VALabcpp)
   ATP [cytosol] + H2O [cytosol] + L-Valine [periplasm] -> ADP [cytosol] + H+ [cytosol] + Phosphate [cytosol] + L-Valine [cytosol]
   Genes: (WP_068606285.1 and WP_068608099.1 and WP_068608733.1 and WP_068608735.1 and WP_068609904.1) or (WP_068606289.1 and WP_068608096.1 and WP_068608098.1 and WP_068608099.1 and WP_068608737.1) or (WP_068608733.1 and WP_068608735.1 and WP_068608737.1 and WP_068608739.1 and WP_068609904.1)

99. Vanillinproton symport transport (VNLNpp)
   H+ [periplasm] + Vanillin [periplasm] <-> H+ [cytosol] + Vanillin [cytosol]

100. L-arginine transport via ABC system (periplasm) (ARGabcpp), EC 3.6.3.21
   ATP [cytosol] + H2O [cytosol] + L-Arginine [periplasm] -> ADP [cytosol] + L-Arginine [cytosol] + H+ [cytosol] + Phosphate [cytosol]
   Genes: (WP_068607221.1 and WP_068607223.1) or (WP_068609601.1 and WP_068609605.1 and WP_068609607.1 and WP_068609609.1)

101. L-arginine transport out via proton antiport (cytoplasm to periplasm) (ARGt3pp)
   L-Arginine [cytosol] + H+ [periplasm] -> H+ [cytosol] + L-Arginine [periplasm]
   Genes: WP_082955379.1

102. Arsenate reversible transport via symport (periplasm) (ASO4rt2rpp)
   H+ [periplasm] + Arsenate [periplasm] <-> Arsenate [cytosol] + H+ [cytosol]

103. Arsenate transporter via sodium antiport (periplasm) (ASO4t4pp)
   Arsenate [cytosol] + Sodium [periplasm] -> Sodium [cytosol] + Arsenate [periplasm]
   Genes: WP_068607301.1

104. Chromate transport via ABC system (periplasm) (CRO4abcpp)
   ATP [cytosol] + H2O [cytosol] + Chromate [periplasm] -> ADP [cytosol] + H+ [cytosol] + Phosphate [cytosol] + Chromate [cytosol]
   Genes: WP_058616758.1 and WP_058616760.1 and WP_068606919.1 and WP_068607071.1

105. Chromate transport out via proton antiport (cytoplasm to periplasm) (CRO4t3pp)
   H+ [periplasm] + Chromate [cytosol] -> H+ [cytosol] + Chromate [periplasm]
   Genes: WP_068606948.1 and WP_068609394.1

106. L-cysteine uptake via ABC system (periplasm) (CYSabcpp), EC 3.6.3.21
   ATP [cytosol] + H2O [cytosol] + L-Cysteine [periplasm] -> ADP [cytosol] + L-Cysteine [cytosol] + H+ [cytosol] + Phosphate [cytosol]
   Genes: WP_068607219.1 and WP_068607221.1 and WP_068607223.1

107. L-cysteine export via facilitated transport (CYStpp)
   L-Cysteine [cytosol] -> L-Cysteine [periplasm]
   Genes: WP_068607444.1 or WP_068608234.1 or WP_068608541.1

108. D-arabinose transport via proton symport (periplasm) (DARBt2rpp)
   H+ [periplasm] + D Arabinose [periplasm] -> H+ [cytosol] + D Arabinose [cytosol]
   Genes: WP_068609283.1

109. D-arabinose transport via proton antiport (periplasm) (DARBt3ipp)
   H+ [periplasm] + D Arabinose [cytosol] -> H+ [cytosol] + D Arabinose [periplasm]

110. Indole transport via proton symport, irreversible (periplasm) (INDOLEt2pp)
   H+ [cytosol] + Indole [cytosol] -> H+ [periplasm] + Indole [periplasm]
   Genes: WP_068610597.1 or (WP_068610596.1 and WP_068610597.1) or (WP_068607685.1 and WP_068608985.1 and WP_068610597.1) or (WP_068608985.1 and WP_068610596.1 and WP_068610597.1)

111. Indole transport via proton symport, reversible (periplasm) (INDOLEt2rpp)
   H+ [periplasm] + Indole [periplasm] <-> H+ [cytosol] + Indole [cytosol]

112. Lactose transport via proton aniport (periplasm) (LCTSt3ipp)
   Lactose [cytosol] + H+ [periplasm] -> H+ [cytosol] + Lactose [periplasm]
   Genes: WP_082955412.1

113. Lactose transport via proton symport (periplasm) (LCTStpp)
   H+ [periplasm] + Lactose [periplasm] <-> H+ [cytosol] + Lactose [cytosol]

114. L-lysine transport via ABC system (periplasm) (LYSabcpp), EC 3.6.3.21
   ATP [cytosol] + H2O [cytosol] + L-Lysine [periplasm] -> ADP [cytosol] + H+ [cytosol] + L-Lysine [cytosol] + Phosphate [cytosol]
   Genes: (WP_068607221.1 and WP_068607223.1) or (WP_068609601.1 and WP_068609605.1 and WP_068609607.1 and WP_068609609.1)

115. L-lysine transport out via proton antiport (cytoplasm to periplasm) (LYSt3pp)
   L-Lysine [cytosol] + H+ [periplasm] -> H+ [cytosol] + L-Lysine [periplasm]
   Genes: WP_068609483.1 or WP_082955379.1

116. Melibiose transport in via symport (periplasm) (MELIBt2pp)
   H+ [periplasm] + Melibiose [periplasm] -> H+ [cytosol] + Melibiose [cytosol]

117. Melibiose transport in via antiport (periplasm) (MELIBt3ipp)
   Melibiose [cytosol] + H+ [periplasm] -> H+ [cytosol] + Melibiose [periplasm]
   Genes: WP_082955412.1

118. Spermidine transport via ABC system (periplasm) (SPMDabcpp), EC 3.6.3.31
   ATP [cytosol] + H2O [cytosol] + Spermidine [periplasm] -> ADP [cytosol] + H+ [cytosol] + Phosphate [cytosol] + Spermidine [cytosol]
   Genes: WP_068607562.1 and WP_068607564.1 and WP_068607566.1 and WP_068607568.1

119. Spermidine transport out via proton antiport (periplasm) (SPMDt3pp)
   Spermidine [cytosol] + H+ [periplasm] -> H+ [cytosol] + Spermidine [periplasm]